3-deoxy-D-manno-octulosonate biosynthesis in Taibaiella chishuiensis

Class: Carbohydrate biosynthesis. Proteins placed by automatic annotation (unreviewed entries).

Sub-pathway: 3-deoxy-D-manno-octulosonate from D-ribulose 5-phosphate
Step 2 of 3: 3-deoxy-8-phosphooctulonate synthase (EC 2.5.1.55). Genes: B0I18_10767 (A0A2P8D0C1)
  D-arabinose 5-phosphate + phosphoenolpyruvate + H2O = 3-deoxy-alpha-D-manno-2-octulosonate-8-phosphate + phosphate [RHEA:14053]
